A KEGG organism pathway
Organism: Candidatus Nesciobacter abundans (Prokaryotes > Bacteria > Alphaproteobacteria > Nesciobacter)
Genes are placed on KEGG's reference pathway by orthology. The organism may not use every step.
Only part of this genome's gene assignments is listed here.

## Interactions and regulation (reference wiring, genes placed by orthology)
  Key: -> activation, -| inhibition, => induced expression, =| repressed expression, --- binding, -+- dissociation, ..> indirect effect, -/- lost interaction, ... state change.
  Lipoprotein is linked to FZC36_01725 [lolC_E_F] (relation type not given)

## Genes
  FZC36_01725: ABC transporter permease [K09808]

The pathway described above: ABC transporters - Candidatus Nesciobacter abundans
KEGG pathway nabu02010
Class: Environmental Information Processing > Membrane transport
